(3S)-linalool biosynthesis

Organism: Zea mays Tzi8
Source: MaizeGDB_E2P2_Tzi8 E2P2 pathway table (computationally predicted pathway/genome database)

Identifier: PWY-7141
Synonyms: (S)-linalool biosynthesis; S-(+)-linalool biosynthesis
Pathway class: Aroma Compound Biosynthesis; Linalool Biosynthesis
Linked pathways: prenyl diphosphate -> mevalonate pathway I
Expected taxonomic range: Eukaryota
Expected taxonomic range: Eukaryota
References: PMID 15031409, 17440821, 15668008, 21488169, 11848932, 7864636, 20675444

Summary (from the reference record of this pathway):
General Background Linalool (3,7-dimethyl-1,6-octadien-3-ol), also spelt linaloöl) is an acyclic monoterpene alcohol with a pleasant fragrance associated with a diverse array of plants [PMID 7522061]. It is found in lavender, bergamot, jasmine, basil, rosemary, sage, star-anise, cinnamon, clove, nutmeg, coriander, cardamom, ginger, black pepper and mandarin, and is one of the three terpene compounds principally responsible for Muscat aroma. Linalool is a primary compound in floral scent research. Both enantiomeric forms, (3R)-linalool and (3S)-linalool, occur in nature. Linalool is involved as an attractant in plant interactions with pollinators, herbivores and parasitoids. It has also been shown to be induced by artificial wounding and by jasmonic acid [PMID 17440821]. The de novo synthesis of linalool has been demonstrated in floral tissues [PMID 17440821], barks and roots. Junipers, dicots and monocots emit linalool along with other monoterpenoids. Even though fungi typically do not produce monoterpenes, the de novo synthesis of linalool was demonstrate in some fungi, including the wine yeast strain, Saccharomyces cerevisiae M522, in the absence of grape derived precursors [PMID 15668008]. Recently, it has been demonstrated that linalool is a potent precursor for an advanced biofuel. It can be chemically converted to 1-methyl-cyclopent-2-enol and isobutylene. Dehydration of the alcohol gives rise to methylcyclopentadiene dimers which can be converted into a high density fuel [PMID 21488169]. About this Pathway This pathway naturally occurs in the plant Clarkia breweri, which produces a variety of terpenoids, with (3S)-linalool being a predominant one. GPP synthase (GPPS) catalyzes the synthesis of the C10 monoterpene geranyl diphosphate (GPP) from the C5 compounds isopentenyl diphosphate and dimethylallyl diphosphate [PMID 11848932]. A cDNA encoding the small subunit of the enzyme was isolated from Clarkia breweri and shown to have 45% amino acid sequence identity to the Mentha x piperita GPPS small subunit (GPPS.SSU) [PMID 15031409]. When the Clarkia breweri small subunit was coexpressed with the large subunit of GPPS from Mentha x piperita, it demonstrated geranyl diphosphate synthase activity in vitro [PMID 15031409]. The gene encoding the large subunit of the enzyme has not yet been isolated from Clarkia breweri. (3S)-linalool is produced in a single step from geranylpyrophosphate (GPP) by the monomeric enzyme EC 4.2.3.25, S-linalool synthase (LIS) [PMID 7864636]. LIS activity is detected only in floral tissues of the plant. The pathway was engineered in Saccharomyces cerevisiae to promote the production of (3S)-linalool for commercial purposes. The HMG genes were mutated in Saccharomyces cerevisiae to increase flux through the mevalonate pathway, giving rise to a higher yield of the precursor geranyl diphosphate. The Clarkia breweri Lis gene was simultaneously introduced to produce (S)-linalool synthase which led to enhanced synthesis of (3S)-linalool in yeast [PMID 20675444].

Reaction steps:
1. prenyl diphosphate + 3-methylbut-3-en-1-yl diphosphate => geranyl diphosphate + diphosphate (EC 2.5.1.1; GPPSYN-RXN)
   enzyme: dimethylallyltranstransferase, encoded by Zm00042ab110640, Zm00042ab340840
2. geranyl diphosphate + H2O => (3S)-linalool + diphosphate (EC 4.2.3.25; 4.2.3.25-RXN)
   enzyme: S-linalool synthase, encoded by Zm00042ab217580, Zm00042ab217590, Zm00042ab217620, Zm00042ab239970, Zm00042ab240000

Genes (7): Zm00042ab110640, Zm00042ab340840, Zm00042ab217580, Zm00042ab217590, Zm00042ab217620, Zm00042ab239970, Zm00042ab240000
